MapMan bin: Protein translocation > nucleus > nucleocytoplasmic transport > cargo receptor activities
Species: Carica papaya
Database: MapMan bin assignment (PLAZA 5.0)
Identifier: 23.5.1.2
Parent bin: Protein translocation > nucleus > nucleocytoplasmic transport
Child terms with annotated genes: Protein translocation > nucleus > nucleocytoplasmic transport > cargo receptor activities > import karyopherin (IMPA) (5); Protein translocation > nucleus > nucleocytoplasmic transport > cargo receptor activities > export karyopherin (XPO2) (1); Protein translocation > nucleus > nucleocytoplasmic transport > cargo receptor activities > export karyopherin (XPO3/XPOT) (2); Protein translocation > nucleus > nucleocytoplasmic transport > cargo receptor activities > transport karyopherin (XPO4) (2); Protein translocation > nucleus > nucleocytoplasmic transport > cargo receptor activities > transport karyopherin (XPO5) (1); Protein translocation > nucleus > nucleocytoplasmic transport > cargo receptor activities > export karyopherin (XPO7) (2); Protein translocation > nucleus > nucleocytoplasmic transport > cargo receptor activities > transport karyopherin (TNPO3) (3); Protein translocation > nucleus > nucleocytoplasmic transport > cargo receptor activities > transport karyopherin (PLANTKAP) (1); Protein translocation > nucleus > nucleocytoplasmic transport > cargo receptor activities > import karyopherin (IMB1) (2); Protein translocation > nucleus > nucleocytoplasmic transport > cargo receptor activities > import karyopherin (IMB2) (1); Protein translocation > nucleus > nucleocytoplasmic transport > cargo receptor activities > import karyopherin (IMB3) (1); Protein translocation > nucleus > nucleocytoplasmic transport > cargo receptor activities > import karyopherin (IMB4) (1); Protein translocation > nucleus > nucleocytoplasmic transport > cargo receptor activities > import karyopherin (KA120) (1); Protein translocation > nucleus > nucleocytoplasmic transport > cargo receptor activities > import karyopherin (SAD2/EMA1) (1); Protein translocation > nucleus > nucleocytoplasmic transport > cargo receptor activities > export karyopherin (XPO1) (1)

Protein translocation > nucleus > nucleocytoplasmic transport > cargo receptor activities > import karyopherin (IMPA) (5):
Cpa.g.sc9.100, Cpa.g.sc48.177, Cpa.g.sc156.17, Cpa.g.sc151.53, Cpa.g.sc48.134

Protein translocation > nucleus > nucleocytoplasmic transport > cargo receptor activities > export karyopherin (XPO2) (1):
- Cpa.g.sc18.79

Protein translocation > nucleus > nucleocytoplasmic transport > cargo receptor activities > export karyopherin (XPO3/XPOT) (2):
- Cpa.g.sc1732.1
- Cpa.g.sc589.4

Protein translocation > nucleus > nucleocytoplasmic transport > cargo receptor activities > transport karyopherin (XPO4) (2):
Cpa.g.sc162.43, Cpa.g.sc162.46

Protein translocation > nucleus > nucleocytoplasmic transport > cargo receptor activities > transport karyopherin (XPO5) (1):
- Cpa.g.sc117.32

Protein translocation > nucleus > nucleocytoplasmic transport > cargo receptor activities > export karyopherin (XPO7) (2):
Cpa.g.sc33.146, Cpa.g.sc33.148

Protein translocation > nucleus > nucleocytoplasmic transport > cargo receptor activities > transport karyopherin (TNPO3) (3):
- Cpa.g.sc391.3
- Cpa.g.sc391.2
- Cpa.g.sc70.26

Protein translocation > nucleus > nucleocytoplasmic transport > cargo receptor activities > transport karyopherin (PLANTKAP) (1):
Cpa.g.sc146.46

Protein translocation > nucleus > nucleocytoplasmic transport > cargo receptor activities > import karyopherin (IMB1) (2):
- Cpa.g.sc120.38
- Cpa.g.sc3.105

Protein translocation > nucleus > nucleocytoplasmic transport > cargo receptor activities > import karyopherin (IMB2) (1):
- Cpa.g.sc7210.1

Protein translocation > nucleus > nucleocytoplasmic transport > cargo receptor activities > import karyopherin (IMB3) (1):
- Cpa.g.sc119.54

Protein translocation > nucleus > nucleocytoplasmic transport > cargo receptor activities > import karyopherin (IMB4) (1):
Cpa.g.sc39.49

Protein translocation > nucleus > nucleocytoplasmic transport > cargo receptor activities > import karyopherin (KA120) (1):
- Cpa.g.sc120.53

Protein translocation > nucleus > nucleocytoplasmic transport > cargo receptor activities > import karyopherin (SAD2/EMA1) (1):
Cpa.g.sc50.133

Protein translocation > nucleus > nucleocytoplasmic transport > cargo receptor activities > export karyopherin (XPO1) (1):
- Cpa.g.sc39.74
